L-serine biosynthesis in Mycobacterium conspicuum

Class: Amino-acid biosynthesis. Proteins placed by automatic annotation (unreviewed entries).

Sub-pathway: L-serine from 3-phospho-D-glycerate
Step 1 of 3: phosphoglycerate dehydrogenase (EC 1.1.1.95); 2-oxoglutarate reductase (EC 1.1.1.399). Genes: serA_1 (MCNS_14620, A0A7I7Y9K0)
  (2R)-3-phosphoglycerate + NAD(+) = 3-phosphooxypyruvate + NADH + H(+) [RHEA:12641]
  (R)-2-hydroxyglutarate + NAD(+) = 2-oxoglutarate + NADH + H(+) [RHEA:49612]
Step 2 of 3: phosphoserine transaminase (EC 2.6.1.52). Genes: serC (MCNS_44730, A0A1X1TKS5)
  O-phospho-L-serine + 2-oxoglutarate = 3-phosphooxypyruvate + L-glutamate [RHEA:14329]
  4-(phosphooxy)-L-threonine + 2-oxoglutarate = (R)-3-hydroxy-2-oxo-4-phosphooxybutanoate + L-glutamate [RHEA:16573]
Step 3 of 3: phosphoserine phosphatase (EC 3.1.3.3). Genes: MCNS_13930 (A0A1X1TGS4)
  O-phospho-D-serine + H2O = D-serine + phosphate [RHEA:24873]
  O-phospho-L-serine + H2O = L-serine + phosphate [RHEA:21208]
